Organism: Porphyromonas levii. Proteins placed by automatic annotation (unreviewed entries).

Sub-pathway: IMP from 5-formamido-1-(5-phospho-D-ribosyl)imidazole-4-carboxamide
Step 1 of 1: IMP cyclohydrolase (EC 3.5.4.10); phosphoribosylaminoimidazolecarboxamide formyltransferase (EC 2.1.2.3). Genes: purH (E4P47_03235, A0A4Y8WQW1)
  IMP + H2O = 5-formamido-1-(5-phospho-D-ribosyl)imidazole-4-carboxamide [RHEA:18445]
  (6R)-10-formyltetrahydrofolate + 5-amino-1-(5-phospho-beta-D-ribosyl)imidazole-4-carboxamide = 5-formamido-1-(5-phospho-D-ribosyl)imidazole-4-carboxamide + (6S)-5,6,7,8-tetrahydrofolate [RHEA:22192]

Sub-pathway: N(1)-(5-phospho-D-ribosyl)glycinamide from 5-phospho-alpha-D-ribose 1-diphosphate
Step 2 of 2: phosphoribosylamine--glycine ligase (EC 6.3.4.13). Genes: purD (E4P47_05135, A0A4Y8WP50)
  5-phospho-beta-D-ribosylamine + glycine + ATP = N(1)-(5-phospho-beta-D-ribosyl)glycinamide + ADP + phosphate + H(+) [RHEA:17453]

Sub-pathway: N(2)-formyl-N(1)-(5-phospho-D-ribosyl)glycinamide from N(1)-(5-phospho-D-ribosyl)glycinamide (10-formyl THF route)
Step 1 of 1: phosphoribosylglycinamide formyltransferase 1 (EC 2.1.2.2). Genes: purN (E4P47_03980, A0A4Y8WQJ4)
  N(1)-(5-phospho-beta-D-ribosyl)glycinamide + (6R)-10-formyltetrahydrofolate = N(2)-formyl-N(1)-(5-phospho-beta-D-ribosyl)glycinamide + (6S)-5,6,7,8-tetrahydrofolate + H(+) [RHEA:15053]

Sub-pathway: 5-amino-1-(5-phospho-D-ribosyl)imidazole from N(2)-formyl-N(1)-(5-phospho-D-ribosyl)glycinamide
Step 2 of 2: phosphoribosylformylglycinamidine cyclo-ligase (EC 6.3.3.1). Genes: E4P47_03625 (A0A4Y8WPZ3)
  2-formamido-N(1)-(5-O-phospho-beta-D-ribosyl)acetamidine + ATP = 5-amino-1-(5-phospho-beta-D-ribosyl)imidazole + ADP + phosphate + H(+) [RHEA:23032]

Sub-pathway: 5-amino-1-(5-phospho-D-ribosyl)imidazole-4-carboxylate from 5-amino-1-(5-phospho-D-ribosyl)imidazole (N5-CAIR route)
Step 2 of 2: 5-(carboxyamino)imidazole ribonucleotide mutase (EC 5.4.99.18). Genes: purE (E4P47_06925, A0A4Y8WN25)
  5-carboxyamino-1-(5-phospho-D-ribosyl)imidazole + H(+) = 5-amino-1-(5-phospho-D-ribosyl)imidazole-4-carboxylate [RHEA:13193]

Sub-pathway: 5-amino-1-(5-phospho-D-ribosyl)imidazole-4-carboxamide from 5-amino-1-(5-phospho-D-ribosyl)imidazole-4-carboxylate
Step 1 of 2: phosphoribosylaminoimidazolesuccinocarboxamide synthase (EC 6.3.2.6). Genes: purC (E4P47_06660, A0A4Y8WNW1)
  5-amino-1-(5-phospho-D-ribosyl)imidazole-4-carboxylate + L-aspartate + ATP = (2S)-2-[5-amino-1-(5-phospho-beta-D-ribosyl)imidazole-4-carboxamido]succinate + ADP + phosphate + 2 H(+) [RHEA:22628]
Step 2 of 2: adenylosuccinate lyase (EC 4.3.2.2). Genes: purB (E4P47_00215, A0A4Y8WTI9)
  (2S)-2-[5-amino-1-(5-phospho-beta-D-ribosyl)imidazole-4-carboxamido]succinate = 5-amino-1-(5-phospho-beta-D-ribosyl)imidazole-4-carboxamide + fumarate [RHEA:23920]
  N(6)-(1,2-dicarboxyethyl)-AMP = fumarate + AMP [RHEA:16853]

Pathway: IMP biosynthesis via de novo pathway (purine metabolism) in Porphyromonas levii.
